A KEGG organism pathway
Organism: Shewanella carassii (Prokaryotes > Bacteria > other Gammaproteobacteria > Shewanella)
Projected from a reference pathway through KEGG orthologs, so not all of it need apply to this organism.
Only part of this genome's gene assignments is listed here.

Reaction sequence 1:
1. Chorismate <=> Isochorismate (R01717, EC 5.4.4.2). Catalysed by menaquinone-specific isochorismate synthase: menF (TUM17387_37540).
2. Isochorismate => 2-Succinyl-5-enolpyruvyl-6-hydroxy-3-cyclohexene-1-carboxylate. Isochorismate + 2-Oxoglutarate <=> 2-Succinyl-5-enolpyruvyl-6-hydroxy-3-cyclohexene-1-carboxylate + CO2 (R08165, EC 2.2.1.9). Catalysed by 2-succinyl-5-enolpyruvyl-6-hydroxy-3-cyclohexene-1-carboxylate synthase: menD (TUM17387_36800).
3. 2-Succinyl-5-enolpyruvyl-6-hydroxy-3-cyclohexene-1-carboxylate => (1R,6R)-6-Hydroxy-2-succinylcyclohexa-2,4-diene-1-carboxylate. 2-Succinyl-5-enolpyruvyl-6-hydroxy-3-cyclohexene-1-carboxylate <=> (1R,6R)-6-Hydroxy-2-succinylcyclohexa-2,4-diene-1-carboxylate + Pyruvate (R08166, EC 4.2.99.20). Catalysed by 2-succinyl-6-hydroxy-2,4-cyclohexadiene-1-carboxylate synthase: menH (TUM17387_36810).
4. (1R,6R)-6-Hydroxy-2-succinylcyclohexa-2,4-diene-1-carboxylate => 2-Succinylbenzoate. 2-Succinylbenzoate + H2O <=> (1R,6R)-6-Hydroxy-2-succinylcyclohexa-2,4-diene-1-carboxylate (R04031, EC 4.2.1.113). Catalysed by o-succinylbenzoate synthase: menC (TUM17387_36820).
5. 2-Succinylbenzoate => 2-Succinylbenzoyl-CoA. ATP + 2-Succinylbenzoate + CoA <=> AMP + Diphosphate + 2-Succinylbenzoyl-CoA (R04030, EC 6.2.1.26). Catalysed by o-succinylbenzoate---CoA ligase: menE (TUM17387_36830).
6. 2-Succinylbenzoyl-CoA <=> 1,4-Dihydroxy-2-naphthoyl-CoA. 2-Succinylbenzoyl-CoA <=> 1,4-Dihydroxy-2-naphthoyl-CoA + H2O (R07263, EC 4.1.3.36). Catalysed by naphthoate synthase: menB (TUM17387_38890).
7. 1,4-Dihydroxy-2-naphthoyl-CoA => 1,4-Dihydroxy-2-naphthoate. 1,4-Dihydroxy-2-naphthoyl-CoA + H2O <=> 1,4-Dihydroxy-2-naphthoate + CoA (R07262, EC 3.1.2.28). Catalysed by 1,4-dihydroxy-2-naphthoyl-CoA hydrolase: TUM17387_08300.
8. 1,4-Dihydroxy-2-naphthoate + all-trans-Polyprenyl diphosphate => Demethylmenaquinol. all-trans-Polyprenyl diphosphate + 1,4-Dihydroxy-2-naphthoate <=> Demethylmenaquinol + Diphosphate + CO2 (R10757, EC 2.5.1.74). Catalysed by 1,4-dihydroxy-2-naphthoate polyprenyltransferase: menA (TUM17387_13460).
9. Demethylmenaquinol => Menaquinol. Demethylmenaquinol + S-Adenosyl-L-methionine <=> Menaquinol + S-Adenosyl-L-homocysteine (R09736, EC 2.1.1.163). Catalysed by demethylmenaquinone methyltransferase / 2-methoxy-6-polyprenyl-1,4-benzoquinol methylase: ubiE (TUM17387_34450).

Reaction sequence 2:
1. Chorismate <=> 4-Hydroxybenzoate. 4-Hydroxybenzoate + Pyruvate <=> Chorismate (R01302, EC 4.1.3.40). Catalysed by chorismate lyase: ubiC (TUM17387_37900).
2. 4-Hydroxybenzoate + all-trans-Polyprenyl diphosphate => 4-Hydroxy-3-polyprenylbenzoate. all-trans-Polyprenyl diphosphate + 4-Hydroxybenzoate <=> 4-Hydroxy-3-polyprenylbenzoate + Diphosphate (R05000, EC 2.5.1.39). Catalysed by 4-hydroxybenzoate polyprenyltransferase: ubiA (TUM17387_04010).
3. 4-Hydroxy-3-polyprenylbenzoate => 2-Polyprenylphenol. 2-Polyprenylphenol + CO2 <=> 4-Hydroxy-3-polyprenylbenzoate (R04985, EC 4.1.1.98). Catalysed by 4-hydroxy-3-polyprenylbenzoate decarboxylase: ubiD (TUM17387_34370); flavin prenyltransferase: ubiX (TUM17387_30450).
4. 2-Polyprenylphenol => 2-Polyprenyl-6-hydroxyphenol. 2-Polyprenylphenol + NADPH + H+ + Oxygen <=> 2-Polyprenyl-6-hydroxyphenol + NADP+ + H2O (R08768, EC 1.14.13.240). Catalysed by 2-polyprenylphenol 6-hydroxylase: visC (TUM17387_08550).
5. 2-Polyprenyl-6-hydroxyphenol => 2-Polyprenyl-6-methoxyphenol. 2-Polyprenyl-6-hydroxyphenol + S-Adenosyl-L-methionine <=> 2-Polyprenyl-6-methoxyphenol + S-Adenosyl-L-homocysteine (R08769, EC 2.1.1.222). Catalysed by 2-polyprenyl-6-hydroxyphenyl methylase / 3-demethylubiquinone-9 3-methyltransferase: ubiG (TUM17387_19460).
6. 2-Polyprenyl-6-methoxyphenol => 2-Methoxy-6-all-trans-polyprenyl-1,4-benzoquinol. 2-Polyprenyl-6-methoxyphenol + Oxygen <=> 2-Methoxy-6-all-trans-polyprenyl-1,4-benzoquinol + H2O (R12658, EC 1.14.13.-). Catalysed by 2-octaprenyl-6-methoxyphenol hydroxylase: ubiH (TUM17387_08540).
7. 2-Methoxy-6-all-trans-polyprenyl-1,4-benzoquinol => 5-Methoxy-2-methyl-3-(all-trans-polyprenyl)benzene-1,4-diol. S-Adenosyl-L-methionine + 2-Methoxy-6-all-trans-polyprenyl-1,4-benzoquinol <=> S-Adenosyl-L-homocysteine + 5-Methoxy-2-methyl-3-(all-trans-polyprenyl)benzene-1,4-diol (R09737, EC 2.1.1.201). Catalysed by demethylmenaquinone methyltransferase / 2-methoxy-6-polyprenyl-1,4-benzoquinol methylase: ubiE.
8. 5-Methoxy-2-methyl-3-(all-trans-polyprenyl)benzene-1,4-diol => 3-Demethylubiquinol. 5-Methoxy-2-methyl-3-(all-trans-polyprenyl)benzene-1,4-diol + Reduced acceptor + Oxygen <=> 3-Demethylubiquinol + Acceptor + H2O (R12067, EC 1.14.99.60). Catalysed by 3-demethoxyubiquinol 3-hydroxylase: ubiF (TUM17387_09990).
9. 3-Demethylubiquinol => Ubiquinol. S-Adenosyl-L-methionine + 3-Demethylubiquinol <=> S-Adenosyl-L-homocysteine + Ubiquinol (R12657, EC 2.1.1.64). Catalysed by 2-polyprenyl-6-hydroxyphenyl methylase / 3-demethylubiquinone-9 3-methyltransferase: ubiG.

Reaction sequence 3:
1. Chorismate <=> 4-Hydroxybenzoate. Reaction R01302 (ubiC), as in step 1 of reaction sequence 2.
2. 4-Hydroxybenzoate + all-trans-Polyprenyl diphosphate => 4-Hydroxy-3-polyprenylbenzoate. Reaction R05000 (ubiA), as in step 2 of reaction sequence 2.
3. 4-Hydroxy-3-polyprenylbenzoate => 2-Polyprenylphenol. Reaction R04985 (ubiD, ubiX), as in step 3 of reaction sequence 2.
4. 2-Polyprenylphenol => 2-Polyprenyl-6-hydroxyphenol. 2-Polyprenylphenol + Prephenate + Acceptor <=> 2-Polyprenyl-6-hydroxyphenol + Phenylpyruvate + CO2 + Reduced acceptor (R13439, EC 1.97.1.15). Catalysed by 2-(all-trans-polyprenyl)phenol 6-hydroxylase (prephenate) UbiU: TUM17387_11960; 2-(all-trans-polyprenyl)phenol 6-hydroxylase (prephenate) UbiV: TUM17387_11950.
5. 2-Polyprenyl-6-hydroxyphenol => 2-Polyprenyl-6-methoxyphenol. Reaction R08769 (ubiG), as in step 5 of reaction sequence 2.
6. 2-Polyprenyl-6-methoxyphenol => 2-Methoxy-6-all-trans-polyprenyl-1,4-benzoquinol. 2-Polyprenyl-6-methoxyphenol + Prephenate + Acceptor <=> 2-Methoxy-6-all-trans-polyprenyl-1,4-benzoquinol + Phenylpyruvate + CO2 + Reduced acceptor (R13440, EC 1.97.1.15). Catalysed by 2-(all-trans-polyprenyl)phenol 6-hydroxylase (prephenate) UbiU: TUM17387_11960; 2-(all-trans-polyprenyl)phenol 6-hydroxylase (prephenate) UbiV: TUM17387_11950.
7. 2-Methoxy-6-all-trans-polyprenyl-1,4-benzoquinol => 5-Methoxy-2-methyl-3-(all-trans-polyprenyl)benzene-1,4-diol. Reaction R09737 (ubiE), as in step 7 of reaction sequence 2.
8. 5-Methoxy-2-methyl-3-(all-trans-polyprenyl)benzene-1,4-diol => 3-Demethylubiquinol. 5-Methoxy-2-methyl-3-(all-trans-polyprenyl)benzene-1,4-diol + Prephenate + Acceptor <=> 3-Demethylubiquinol + Phenylpyruvate + CO2 + Reduced acceptor (R13441, EC 1.97.1.15). Catalysed by 2-(all-trans-polyprenyl)phenol 6-hydroxylase (prephenate) UbiU: TUM17387_11960; 2-(all-trans-polyprenyl)phenol 6-hydroxylase (prephenate) UbiV: TUM17387_11950.
9. 3-Demethylubiquinol => Ubiquinol. Reaction R12657 (ubiG), as in step 9 of reaction sequence 2.

Further reactions:
* Phylloquinone => Phylloquinol. Phylloquinone + NADH + H+ <=> Phylloquinol + NAD+ (R03816, EC 1.6.5.2). Catalysed by NAD(P)H dehydrogenase (quinone): TUM17387_00830.
* Links 2-Polyprenyl-3-methyl-6-methoxy-1,4-benzoquinone and 2-Polyprenyl-3-methyl-5-hydroxy-6-methoxy-1,4-benzoquinone. 2-Polyprenyl-3-methyl-6-methoxy-1,4-benzoquinone + Reduced acceptor + Oxygen <=> 2-Polyprenyl-3-methyl-5-hydroxy-6-methoxy-1,4-benzoquinone + Acceptor + H2O (R08775, EC 1.14.13.-). Catalysed by 3-demethoxyubiquinol 3-hydroxylase: ubiF.
* Menaquinone => Menaquinol. Menaquinone + H+ + NADH <=> Menaquinol + NAD+ (R02964, EC 1.6.5.2). Catalysed by NAD(P)H dehydrogenase (quinone): TUM17387_00830.
* 3-(4-Hydroxyphenyl)pyruvate => Homogentisate. 3-(4-Hydroxyphenyl)pyruvate + Oxygen <=> Homogentisate + CO2 (R02521, EC 1.13.11.27). Catalysed by 4-hydroxyphenylpyruvate dioxygenase: hppD (TUM17387_23060).
* 2-Polyprenyl-6-methoxyphenol + Oxygen <=> 2-Polyprenyl-6-methoxy-1,4-benzoquinone + H2O (R08773, EC 1.14.13.-). Catalysed by 2-octaprenyl-6-methoxyphenol hydroxylase: ubiH.
* 2-Polyprenyl-6-methoxy-1,4-benzoquinone + S-Adenosyl-L-methionine <=> 2-Polyprenyl-3-methyl-6-methoxy-1,4-benzoquinone + S-Adenosyl-L-homocysteine (R08774). Catalysed by demethylmenaquinone methyltransferase / 2-methoxy-6-polyprenyl-1,4-benzoquinol methylase: ubiE.

Name of this pathway: Ubiquinone and other terpenoid-quinone biosynthesis - Shewanella carassii
KEGG pathway scaa00130
Class: Metabolism > Metabolism of cofactors and vitamins

Ubiquinone (UQ), also called coenzyme Q, and plastoquinone (PQ) are electron carriers in oxidative phosphorylation and photosynthesis, respectively. The quinoid nucleus of ubiquinone is derived from the shikimate pathway; 4-hydroxybenzoate is directly formed from chorismate in bacteria, while it can be formed from either chorismate or tyrosine in yeast. The following biosynthesis of terpenoid moiety involves reactions of prenylation, decarboxylation, and three hydroxylations alternating with three methylations. The order of these reactions are somewhat different between bacteria and yeast. Phylloquinone (vitamin K1), menaquinone (vitamin K2), and tocopherol (vitamin E) are fat-soluble vitamins. Phylloquinone is a compound present in all photosynthetic plants serving as a cofactor for photosystem I-mediated electron transport. Menaquinone is an obligatory component of the electron-transfer pathway in bacteria.

Modules complete in this genome:
* Menaquinone biosynthesis, chorismate (+ polyprenyl-PP) => menaquinol (M00116)
* Ubiquinone biosynthesis, prokaryotes, chorismate (+ polyprenyl-PP) => ubiquinol (M00117)
